Sulfur metabolism - Cellulophaga omnivescoria
KEGG pathway comn00920
Organism: Cellulophaga omnivescoria (Prokaryotes > Bacteria > Bacteroidota > Cellulophaga)
Derived from the reference map by orthology, which does not show that the pathway is active here.
Only part of this genome's gene assignments is listed here.
Class: Metabolism > Energy metabolism

Reactions:
- Sulfate <=> Adenylyl sulfate. ATP + Sulfate <=> Diphosphate + Adenylyl sulfate (R00529, EC 2.7.7.4). Catalysed by sulfate adenylyltransferase subunit 2: cysD (PBN93_09785).
- L-Serine => O-Acetyl-L-serine. L-Serine + Acetyl-CoA <=> O-Acetyl-L-serine + CoA (R00586, EC 2.3.1.30). Catalysed by serine O-acetyltransferase: PBN93_14745.
- O-Succinyl-L-homoserine + Hydrogen sulfide => Succinate + L-Homocysteine. O-Succinyl-L-homoserine + Hydrogen sulfide <=> L-Homocysteine + Succinate (R01288, EC 2.5.1.-). Catalysed by O-succinylhomoserine sulfhydrylase: PBN93_09765.
- Thiosulfate => Sulfite. Thiosulfate + Cyanide ion <=> Sulfite + Thiocyanate (R01931, EC 2.8.1.1). Catalysed by thiosulfate/3-mercaptopyruvate sulfurtransferase: PBN93_10845.
